One subsystem of Lelliottia_amnigena_S30_bc30__testmultiplegenomes_RAST_fbamodel_SEED_model (TheMEMOLab/SalmonMicrobialGenomeAtlas_SMGA), a genome-scale metabolic model of Lelliottia amnigena: 11 reactions and 9 genes.
The model file names no subsystems; reactions are grouped by the subsystem or pathway that their identifiers have in BiGG, VMH, KEGG or MetaCyc, so a group may be only a fragment of its pathway.

reaction | equation | compartment | EC | gene rule | PMID
1-Deoxy-D-xylulose-5-phosphate isomeroreductase | NADP + 2-C-methyl-D-erythritol4-phosphate <=> NADPH + H+ + 1-deoxy-D-xylulose5-phosphate | cytosol_0 | 1.1.1.267 | Lelliottia_amnigena_S30_bc30__testmultiplegenomes.RAST.CDS.1342 | -
1-hydroxy-2-methyl-2-(E)-butenyl 4-diphosphate reductase (dmpp) | NADH + H+ + 1-Hydroxy-2-methyl-2-butenyl 4-diphosphate => H2O + NAD + DMAPP | cytosol_0 | 1.17.1.2 | Lelliottia_amnigena_S30_bc30__testmultiplegenomes.RAST.CDS.1479 | -
Isopentenyl-diphosphate delta3-delta2-isomerase | Isopentenyldiphosphate <=> DMAPP | cytosol_0 | 5.3.3.2 | Lelliottia_amnigena_S30_bc30__testmultiplegenomes.RAST.CDS.3063 | -
Dimethylallyl-diphosphate:isopentenyl-diphosphate | Isopentenyldiphosphate + DMAPP => PPi + H+ + Geranyldiphosphate | cytosol_0 | 2.5.1.1 | Lelliottia_amnigena_S30_bc30__testmultiplegenomes.RAST.CDS.1207 or Lelliottia_amnigena_S30_bc30__testmultiplegenomes.RAST.CDS.1206 | -
Geranyl-diphosphate:isopentenyl-diphosphate geranyltrans-transferase | Isopentenyldiphosphate + Geranyldiphosphate => PPi + H+ + Farnesyldiphosphate | cytosol_0 | 2.5.1.10 | Lelliottia_amnigena_S30_bc30__testmultiplegenomes.RAST.CDS.1207 or Lelliottia_amnigena_S30_bc30__testmultiplegenomes.RAST.CDS.1206 | -
2E 6E farnesyl diphosphate isopentenyl diphosphate farnesyltranstransferase adding 5 isopentenyl units | 5 Isopentenyldiphosphate + Farnesyldiphosphate => 5 PPi + 5 H+ + Farnesylfarnesylgeraniol | cytosol_0 | 2.5.1.90 | Lelliottia_amnigena_S30_bc30__testmultiplegenomes.RAST.CDS.2731 | -
CTP: 2-C-Methyl-D-erythritol 4-phosphate cytidylyltransferase | CTP + 2-C-methyl-D-erythritol4-phosphate => PPi + 4--cytidine5-diphospho-2-C-methyl-D-erythritol | cytosol_0 | 2.7.7.60 | Lelliottia_amnigena_S30_bc30__testmultiplegenomes.RAST.CDS.3168 | -
ATP 4 Cytidine 5 diphospho 2 C methyl D erythritol 2 phosphotransferase | ATP + 4--cytidine5-diphospho-2-C-methyl-D-erythritol => ADP + H+ + 2-phospho-4--cytidine5-diphospho-2-C-methyl-D-erythritol | cytosol_0 | 2.7.1.148 | Lelliottia_amnigena_S30_bc30__testmultiplegenomes.RAST.CDS.4206 | -
2 Phospho 4 cytidine 5 diphospho 2 C methyl D erythritol CMP lyase cyclizing | 2-phospho-4--cytidine5-diphospho-2-C-methyl-D-erythritol <=> CMP + 2-C-methyl-D-erythritol2-4-cyclodiphosphate | cytosol_0 | 4.6.1.12 | Lelliottia_amnigena_S30_bc30__testmultiplegenomes.RAST.CDS.3169 | -
isopentenyl-diphosphate:NAD(P)+ oxidoreductase | NADPH + H+ + 1-Hydroxy-2-methyl-2-butenyl 4-diphosphate => H2O + NADP + Isopentenyldiphosphate | cytosol_0 | 1.17.1.2 | Lelliottia_amnigena_S30_bc30__testmultiplegenomes.RAST.CDS.1479 | -
2E 6E farnesyl diphosphate isopentenyl diphosphate cistransferase adding 8 isopentenyl units | 7 Isopentenyldiphosphate + trans,trans,cis-Geranylgeranyl diphosphate => 7 H+ + 7 PPi + Bactoprenyl diphosphate | cytosol_0 | 2.5.1.31 | unknown gene | -

Genes: Lelliottia_amnigena_S30_bc30__testmultiplegenomes.RAST.CDS.1342, Lelliottia_amnigena_S30_bc30__testmultiplegenomes.RAST.CDS.3063, Lelliottia_amnigena_S30_bc30__testmultiplegenomes.RAST.CDS.3169, Lelliottia_amnigena_S30_bc30__testmultiplegenomes.RAST.CDS.4206, Lelliottia_amnigena_S30_bc30__testmultiplegenomes.RAST.CDS.1479, Lelliottia_amnigena_S30_bc30__testmultiplegenomes.RAST.CDS.3168, Lelliottia_amnigena_S30_bc30__testmultiplegenomes.RAST.CDS.1207, Lelliottia_amnigena_S30_bc30__testmultiplegenomes.RAST.CDS.1206, Lelliottia_amnigena_S30_bc30__testmultiplegenomes.RAST.CDS.2731

Subsystem: Terpenoid backbone biosynthesis